AGORA2 Acinetobacter haemolyticus ATCC 19194: Terpenoid backbone biosynthesis
Organism: Acinetobacter haemolyticus ATCC 19194
17 reactions and 15 genes.

- Glyceraldehyde 3-phosphate + proton + Pyruvate => Carbon dioxide + 1-deoxy-D-xylulose 5-phosphate in the cytosol. 1-deoxy-D-xylulose 5-phosphate synthase (EC 4.1.3.37), encoded by 707232.3.1422.peg.
- 1-deoxy-D-xylulose 5-phosphate + proton + Nicotinamide adenine dinucleotide phosphate - reduced <=> 2-C-methyl-D-erythritol 4-phosphate + Nicotinamide adenine dinucleotide phosphate in the cytosol. 1-deoxy-D-xylulose reductoisomerase, reversible (EC 1.1.1.267), encoded by HMPREF0015_RS08130 or WP_004638996.1.
- 2-C-methyl-D-erythritol 4-phosphate + CTP + proton => 4-(cytidine 5-diphospho)-2-C-methyl-D-erythritol + Diphosphate in the cytosol. 2-C-methyl-D-erythritol 4-phosphate cytidylyltransferase (EC 2.7.7.60), encoded by WP_004639222.1 or HMPREF0015_RS08795.
- 4-(cytidine 5-diphospho)-2-C-methyl-D-erythritol + ATP => 2-phospho-4-(cytidine 5-diphospho)-2-C-methyl-D-erythritol + ADP + proton in the cytosol. 4-(cytidine 5-diphospho)-2-C-methyl-D-erythritol kinase (EC 2.7.1.148), encoded by HMPREF0015_RS04935.
- 2-phospho-4-(cytidine 5-diphospho)-2-C-methyl-D-erythritol => 2-C-methyl-D-erythritol 2,4-cyclodiphosphate + CMP in the cytosol. 2-C-methyl-D-erythritol 2,4-cyclodiphosphate synthase (EC 4.6.1.12), encoded by (ispF or HMPREF0015_RS08075) or WP_042874330.1.
- 2-C-methyl-D-erythritol 2,4-cyclodiphosphate + Nicotinamide adenine dinucleotide - reduced => 1-hydroxy-2-methyl-2-(E)-butenyl 4-diphosphate + Water + Nicotinamide adenine dinucleotide in the cytosol. 2C-methyl-D-erythritol 2,4 cyclodiphosphate dehydratase (EC 1.17.7.1), encoded by HMPREF0015_RS13475.
- 1-hydroxy-2-methyl-2-(E)-butenyl 4-diphosphate + proton + Nicotinamide adenine dinucleotide - reduced => Dimethylallyl diphosphate + Water + Nicotinamide adenine dinucleotide in the cytosol. 1-hydroxy-2-methyl-2-(E)-butenyl 4-diphosphate reductase (dmpp) (EC 1.17.1.2), encoded by HMPREF0015_RS14670 or WP_042874506.1.
- Aspulvinone E + 2 Dimethylallyl diphosphate <=> Aspulvinone H + 2 Diphosphate in the cytosol. Dimethylallyl-diphosphate:aspulvinone-E dimethylallyltransferase, encoded by HMPREF0015_RS06370.
- 1-hydroxy-2-methyl-2-(E)-butenyl 4-diphosphate + proton + Nicotinamide adenine dinucleotide phosphate - reduced <=> Dimethylallyl diphosphate + Water + Nicotinamide adenine dinucleotide phosphate in the cytosol. 4-hydroxy-3-methylbut-2-enyl diphosphate reductase (NADP), reversible (EC 1.17.1.2), encoded by WP_042874506.1 or HMPREF0015_RS14670.
- Dimethylallyl diphosphate + Leachianone G <=> Diphosphate + Sophoraflavanone G in the cytosol. dimethylallyl-diphosphate:leachianone-G 2-dimethylallyltransferase, encoded by HMPREF0015_RS06830.
- 1-hydroxy-2-methyl-2-(E)-butenyl 4-diphosphate + proton + Nicotinamide adenine dinucleotide - reduced => Water + Isopentenyl diphosphate + Nicotinamide adenine dinucleotide in the cytosol. 1-hydroxy-2-methyl-2-(E)-butenyl 4-diphosphate reductase (ipdp) (EC 1.17.1.2), encoded by HMPREF0015_RS14670 or WP_042874506.1.
- all-trans-Heptaprenyl diphosphate + Isopentenyl diphosphate => all-trans-Octaprenyl diphosphate + Diphosphate in the cytosol. all-trans-Heptaprenyltransferase (EC 2.5.1.90), no gene assigned.
- all-trans-Hexaprenyl diphosphate + Isopentenyl diphosphate => all-trans-Heptaprenyl diphosphate + Diphosphate in the cytosol. trans-hexaprenyltranstransferase (EC 2.5.1.30), no gene assigned.
- Farnesyl diphosphate + 3 Isopentenyl diphosphate => all-trans-Hexaprenyl diphosphate + 3 Diphosphate in the cytosol. Hexaprenyl-pyrophosphate-synthase (EC 2.5.1.83), no gene assigned.
- 1-hydroxy-2-methyl-2-(E)-butenyl 4-diphosphate + proton + Nicotinamide adenine dinucleotide phosphate - reduced => Water + Isopentenyl diphosphate + Nicotinamide adenine dinucleotide phosphate in the cytosol. isopentenyl-diphosphateNAD(P)+ oxidoreductase (EC 1.17.1.2), encoded by WP_042874506.1 or HMPREF0015_RS14670.
- Water + O2 + Prenyl-L-cysteine => L-cysteine + Hydrogen peroxide + Prenal in the cytosol. S-prenyl-L-cysteine:oxygen oxidoreductase, encoded by WP_004637824.1.
- 4-hydroxybenzoate + all-trans-Nonaprenyl diphosphate; solanesyl diphosphate <=> Nonaprenyl-4-hydroxybenzoate + Diphosphate in the cytosol. solanesyl-diphosphate:4-hydroxybenzoate nonaprenyltransferase, encoded by HMPREF0015_RS06370.